L-valine degradation in Nocardia bhagyanarayanae

Class: Amino-acid degradation. Proteins placed by automatic annotation (unreviewed entries).

Member: 3-hydroxyisobutyrate dehydrogenase (EC 1.1.1.31). Genes: FB390_0060 (A0A543F3T7)
  3-hydroxy-2-methylpropanoate + NAD(+) = 2-methyl-3-oxopropanoate + NADH + H(+) [RHEA:17681]
